A KEGG organism pathway
Organism: Mesoterricola sediminis (Prokaryotes > Bacteria > Acidobacteriota > Mesoterricola)
Derived from the reference map by orthology, which does not show that the pathway is active here.

Reaction sequence 1 (genes listed for only part of it):
1) 5-Phospho-alpha-D-ribose 1-diphosphate <=> 1-(5-Phospho-D-ribosyl)-ATP. 1-(5-Phospho-D-ribosyl)-ATP + Diphosphate <=> ATP + 5-Phospho-alpha-D-ribose 1-diphosphate (R01071, EC 2.4.2.17). Catalysed by ATP phosphoribosyltransferase: hisG (METESE_08170).
2) 1-(5-Phospho-D-ribosyl)-ATP => Phosphoribosyl-AMP. Reaction R04035. No gene is listed for this step.
3) Phosphoribosyl-AMP => 5-(5-Phospho-D-ribosylaminoformimino)-1-(5-phosphoribosyl)-imidazole-4-carboxamide. Reaction R04037. No gene is listed for this step.
4) 5-(5-Phospho-D-ribosylaminoformimino)-1-(5-phosphoribosyl)-imidazole-4-carboxamide <=> N-(5'-Phospho-D-1'-ribulosylformimino)-5-amino-1-(5''-phospho-D-ribosyl)-4-imidazolecarboxamide (R04640, EC 5.3.1.16). Catalysed by phosphoribosylformimino-5-aminoimidazole carboxamide ribotide isomerase: METESE_37750.
5) N-(5'-Phospho-D-1'-ribulosylformimino)-5-amino-1-(5''-phospho-D-ribosyl)-4-imidazolecarboxamide => D-erythro-1-(Imidazol-4-yl)glycerol 3-phosphate. N-(5'-Phospho-D-1'-ribulosylformimino)-5-amino-1-(5''-phospho-D-ribosyl)-4-imidazolecarboxamide + L-Glutamine <=> D-erythro-1-(Imidazol-4-yl)glycerol 3-phosphate + 1-(5'-Phosphoribosyl)-5-amino-4-imidazolecarboxamide + L-Glutamate (R04558, EC 4.3.2.10). Catalysed by imidazole glycerol-phosphate synthase subunit HisF: hisF (METESE_08210); imidazole glycerol-phosphate synthase subunit HisH: hisH (METESE_08200).
6) D-erythro-1-(Imidazol-4-yl)glycerol 3-phosphate => 3-(Imidazol-4-yl)-2-oxopropyl phosphate. D-erythro-1-(Imidazol-4-yl)glycerol 3-phosphate <=> 3-(Imidazol-4-yl)-2-oxopropyl phosphate + H2O (R03457, EC 4.2.1.19). Catalysed by imidazoleglycerol-phosphate dehydratase: hisB (METESE_08190).
7) 3-(Imidazol-4-yl)-2-oxopropyl phosphate <=> L-Histidinol phosphate. L-Histidinol phosphate + 2-Oxoglutarate <=> 3-(Imidazol-4-yl)-2-oxopropyl phosphate + L-Glutamate (R03243, EC 2.6.1.9). Catalysed by histidinol-phosphate aminotransferase: METESE_08180, hisC2 (METESE_11150).
8) L-Histidinol phosphate => L-Histidinol. Reaction R03013. No gene is listed for this step.
9) L-Histidinol => L-Histidinal. L-Histidinol + NAD+ <=> L-Histidinal + NADH + H+ (R03012, EC 1.1.1.23). Catalysed by histidinol dehydrogenase: hisD (METESE_08230).
10) L-Histidinal => L-Histidine. L-Histidinal + H2O + NAD+ <=> L-Histidine + NADH + H+ (R01163, EC 1.1.1.23). Catalysed by histidinol dehydrogenase: hisD.

Reaction sequence 2 (genes listed for only part of it):
1) L-Histidine => Urocanate. L-Histidine <=> Urocanate + Ammonia (R01168, EC 4.3.1.3). Catalysed by histidine ammonia-lyase: METESE_06410, hutH (METESE_16500).
2) Urocanate => 4-Imidazolone-5-propanoate. 4-Imidazolone-5-propanoate <=> Urocanate + H2O (R02914, EC 4.2.1.49). Catalysed by urocanate hydratase: hutU (METESE_22650).
3) 4-Imidazolone-5-propanoate => N-Formimino-L-glutamate. 4-Imidazolone-5-propanoate + H2O <=> N-Formimino-L-glutamate (R02288, EC 3.5.2.7). Catalysed by imidazolonepropionase: hutI (METESE_21470).
4) N-Formimino-L-glutamate => N-Formyl-L-glutamate. Reaction R02286. No gene is listed for this step.
5) N-Formyl-L-glutamate => L-Glutamate. Reaction R00525. No gene is listed for this step.

Further reactions:
- Imidazole-4-acetaldehyde => Imidazole-4-acetate. Imidazole-4-acetaldehyde + NAD+ + H2O <=> Imidazole-4-acetate + NADH + H+ (R04065, EC 1.2.1.3). Catalysed by aldehyde dehydrogenase (NAD+): METESE_04820.

The pathway described above: Histidine metabolism - Mesoterricola sediminis
KEGG pathway msea00340
Class: Metabolism > Amino acid metabolism
